Organism: Rickettsiales endosymbiont of Stachyamoeba lipophora RICK01, genome GCF_003932735.1 (Alphaproteobacteria); 4 of 7 orthologous groups of one pathway present.

- Dcd, dCTP deaminase (COG0717; EC 3.5.4.13): EF513_RS01585 (WP_125215667.1, 192 aa)
  dCTP + H2O + H(+) = dUTP + NH4(+)
- Dut, dUTP pyrophosphatase (dUTPase) (COG0756; EC 3.6.1.23): EF513_RS02465 (WP_125216842.1, 147 aa)
  dUTP + H2O = dUMP + diphosphate + H(+)
- ThyX, Thymidylate synthase, FAD-dependent (COG1351; EC 2.1.1.148): EF513_RS05615 (WP_125216858.1, 309 aa)
  dUMP + (6R)-5,10-methylene-5,6,7,8-tetrahydrofolate + NADPH + H(+) = dTMP + (6S)-5,6,7,8-tetrahydrofolate + NADP(+)
- Tmk, Thymidylate kinase (COG0125; EC 2.7.4.9): EF513_RS03190 (WP_125215974.1, 213 aa)
  dTMP + ATP = dTDP + ADP
Not found in this genome: NrdD (COG1328), Dut2 (COG4508), ThyA (COG0207)

Pathway or system: Thymidylate biosynthesis.
